Oxidative phosphorylation in Triplophysa tibetana

Class: Energy metabolism. Proteins placed by automatic annotation (unreviewed entries).

Member: cytochrome-c oxidase (EC 7.1.1.9). Genes: COI (A0A1P7ZW35)
  4 Fe(II)-[cytochrome c] + O2 + 8 H(+)(in) = 4 Fe(III)-[cytochrome c] + 2 H2O + 4 H(+)(out) [RHEA:11436]
Other members. Genes: E1301_Tti001024 (A0A5A9N6J6), E1301_Tti004486 (A0A5A9N6W6), E1301_Tti002305 (A0A5A9NCQ0), E1301_Tti008136 (A0A5A9NG32), E1301_Tti004910 (A0A5A9NTG2), E1301_Tti020302 (A0A5A9NWH2), E1301_Tti015580 (A0A5A9NYD7), E1301_Tti022439 (A0A5A9P2J8), E1301_Tti018813 (A0A5A9P7E2), E1301_Tti008183 (A0A5A9PDU4), E1301_Tti012374 (A0A5A9PE86), E1301_Tti003609 (A0A5A9PTF7), E1301_Tti003845 (A0A5A9PVW0)
